# Terpenoid backbone biosynthesis - Brassica rapa (field mustard)
KEGG pathway brp00900
Organism: Brassica rapa (field mustard) (Eukaryotes > Plants > Eudicots > Mustard family)
Projected from a reference pathway through KEGG orthologs, so not all of it need apply to this organism.
Class: Metabolism > Metabolism of terpenoids and polyketides

Terpenoids, also known as isoprenoids, are a large class of natural products consisting of isoprene (C5) units. There are two biosynthetic pathways, the mevalonate pathway and the non-mevalonate pathway or the MEP/DOXP pathway, for the terpenoid building blocks: isopentenyl diphosphate (IPP) and dimethylallyl diphosphate (DMAPP). The action of prenyltransferases then generates higher-order building blocks: geranyl diphosphate (GPP), farsenyl diphosphate (FPP), and geranylgeranyl diphosphate (GGPP), which are the precursors of monoterpenoids (C10), sesquiterpenoids (C15), and diterpenoids (C20), respectively. Condensation of these building blocks gives rise to the precursors of sterols (C30) and carotenoids (C40). The MEP/DOXP pathway is absent in higher animals and fungi, but in green plants the MEP/DOXP and mevalonate pathways co-exist in separate cellular compartments. The MEP/DOXP pathway, operating in the plastids, is responsible for the formation of essential oil monoterpenes and linalyl acetate, some sesquiterpenes, diterpenes, and carotenoids and phytol. The mevalonate pathway, operating in the cytosol, gives rise to triterpenes, sterols, and most sesquiterpenes.

C5 isoprenoid biosynthesis, non-mevalonate pathway (module M00096, complete in this genome):
Step 1: D-Glyceraldehyde 3-phosphate + Pyruvate <=> 1-Deoxy-D-xylulose 5-phosphate. Pyruvate + D-Glyceraldehyde 3-phosphate <=> 1-Deoxy-D-xylulose 5-phosphate + CO2 (R05636, EC 2.2.1.7). Catalysed by 1-deoxy-D-xylulose-5-phosphate synthase: 103846726, 103860788, 103870527, 103859911.
Step 2: 1-Deoxy-D-xylulose 5-phosphate => 2-C-Methyl-D-erythritol 4-phosphate. 2-C-Methyl-D-erythritol 4-phosphate + NADP+ <=> 1-Deoxy-D-xylulose 5-phosphate + NADPH + H+ (R05688, EC 1.1.1.267). Catalysed by 1-deoxy-D-xylulose-5-phosphate reductoisomerase: 103874719, 103837427.
Step 3: 2-C-Methyl-D-erythritol 4-phosphate => 4-(Cytidine 5'-diphospho)-2-C-methyl-D-erythritol. 2-C-Methyl-D-erythritol 4-phosphate + CTP <=> 4-(Cytidine 5'-diphospho)-2-C-methyl-D-erythritol + Diphosphate (R05633, EC 2.7.7.60). Catalysed by 2-C-methyl-D-erythritol 4-phosphate cytidylyltransferase: 103853991.
Step 4: 4-(Cytidine 5'-diphospho)-2-C-methyl-D-erythritol => 2-Phospho-4-(cytidine 5'-diphospho)-2-C-methyl-D-erythritol. 4-(Cytidine 5'-diphospho)-2-C-methyl-D-erythritol + ATP <=> 2-Phospho-4-(cytidine 5'-diphospho)-2-C-methyl-D-erythritol + ADP (R05634, EC 2.7.1.148). Catalysed by 4-diphosphocytidyl-2-C-methyl-D-erythritol kinase: 103829638.
Step 5: 2-Phospho-4-(cytidine 5'-diphospho)-2-C-methyl-D-erythritol => 2-C-Methyl-D-erythritol 2,4-cyclodiphosphate. 2-Phospho-4-(cytidine 5'-diphospho)-2-C-methyl-D-erythritol <=> 2-C-Methyl-D-erythritol 2,4-cyclodiphosphate + CMP (R05637, EC 4.6.1.12). Catalysed by 2-C-methyl-D-erythritol 2,4-cyclodiphosphate synthase: 103838115, 103838240.
Step 6: 2-C-Methyl-D-erythritol 2,4-cyclodiphosphate => 1-Hydroxy-2-methyl-2-butenyl 4-diphosphate. 2-C-Methyl-D-erythritol 2,4-cyclodiphosphate + 2 Reduced ferredoxin <=> 1-Hydroxy-2-methyl-2-butenyl 4-diphosphate + H2O + 2 Oxidized ferredoxin (R08689, EC 1.17.7.1). Catalysed by (E)-4-hydroxy-3-methylbut-2-enyl-diphosphate synthase: 103845475. Alternatively: 1-Hydroxy-2-methyl-2-butenyl 4-diphosphate + H2O + Oxidized flavodoxin <=> 2-C-Methyl-D-erythritol 2,4-cyclodiphosphate + Reduced flavodoxin (R10859, EC 1.17.7.3). Catalysed by (E)-4-hydroxy-3-methylbut-2-enyl-diphosphate synthase: 103845475.
Step 7: 1-Hydroxy-2-methyl-2-butenyl 4-diphosphate => Isopentenyl diphosphate. 1-Hydroxy-2-methyl-2-butenyl 4-diphosphate + 2 Reduced ferredoxin + 2 H+ <=> Isopentenyl diphosphate + 2 Oxidized ferredoxin + H2O (R05884, EC 1.17.7.4). Catalysed by 4-hydroxy-3-methylbut-2-en-1-yl diphosphate reductase: 103838937, 103834423.
Step 8: Isopentenyl diphosphate <=> Dimethylallyl diphosphate (R01123, EC 5.3.3.2). Catalysed by isopentenyl-diphosphate Delta-isomerase: 103843595, 103858983, 103856195, 103870894.

C5 isoprenoid biosynthesis, mevalonate pathway (module M00095, complete in this genome):
Step 1: Acetyl-CoA <=> Acetoacetyl-CoA. 2 Acetyl-CoA <=> CoA + Acetoacetyl-CoA (R00238, EC 2.3.1.9). Catalysed by acetyl-CoA C-acetyltransferase: 103854526, 103874937, 103837242, 103839509.
Step 2: Acetoacetyl-CoA + Acetyl-CoA => (S)-3-Hydroxy-3-methylglutaryl-CoA. (S)-3-Hydroxy-3-methylglutaryl-CoA + CoA <=> Acetyl-CoA + H2O + Acetoacetyl-CoA (R01978, EC 2.3.3.10). Catalysed by hydroxymethylglutaryl-CoA synthase: 103828819, 103853500.
Step 3: (S)-3-Hydroxy-3-methylglutaryl-CoA => (R)-Mevalonate. (R)-Mevalonate + CoA + 2 NADP+ <=> (S)-3-Hydroxy-3-methylglutaryl-CoA + 2 NADPH + 2 H+ (R02082, EC 1.1.1.34). Catalysed by hydroxymethylglutaryl-CoA reductase (NADPH): 103845964, 103832111, 103853029.
Step 4: (R)-Mevalonate => (R)-5-Phosphomevalonate. ATP + (R)-Mevalonate <=> ADP + (R)-5-Phosphomevalonate (R02245, EC 2.7.1.36). Catalysed by mevalonate kinase: LOC103854657 (103854657), LOC103837181 (103837181).
Step 5: (R)-5-Phosphomevalonate => (R)-5-Diphosphomevalonate. ATP + (R)-5-Phosphomevalonate <=> ADP + (R)-5-Diphosphomevalonate (R03245, EC 2.7.4.2). Catalysed by phosphomevalonate kinase: 103833683.
Step 6: (R)-5-Diphosphomevalonate => Isopentenyl diphosphate. ATP + (R)-5-Diphosphomevalonate <=> ADP + Orthophosphate + Isopentenyl diphosphate + CO2 (R01121, EC 4.1.1.33). Catalysed by diphosphomevalonate decarboxylase: 103841340, 103863245.
Step 7: Isopentenyl diphosphate <=> Dimethylallyl diphosphate. Reaction R01123 (103843595, 103858983, 103856195, 103870894), as in step 8 of module M00096.

C10-C20 isoprenoid biosynthesis, bacteria (module M00364, complete in this genome):
Step 1: Dimethylallyl diphosphate + Isopentenyl diphosphate => Geranyl diphosphate. Dimethylallyl diphosphate + Isopentenyl diphosphate <=> Diphosphate + Geranyl diphosphate (R01658, EC 2.5.1.1). Catalysed by farnesyl diphosphate synthase: 103827619, 103853837; geranylgeranyl diphosphate synthase, type II: 103870018, 103869351, 103850518, 103865611, 103839973, 103842398, 103837914, 103835005, 103860208, 103859579; geranyl diphosphate synthase: 103867433, 103857539.
Step 2: Geranyl diphosphate + Isopentenyl diphosphate => trans,trans-Farnesyl diphosphate. Geranyl diphosphate + Isopentenyl diphosphate <=> Diphosphate + trans,trans-Farnesyl diphosphate (R02003, EC 2.5.1.10). Catalysed by farnesyl diphosphate synthase: 103827619, 103853837; geranylgeranyl diphosphate synthase, type II: 103870018, 103869351, 103850518, 103865611, 103839973, 103842398, 103837914, 103835005, 103860208, 103859579.
Step 3: trans,trans-Farnesyl diphosphate + Isopentenyl diphosphate => Geranylgeranyl diphosphate. trans,trans-Farnesyl diphosphate + Isopentenyl diphosphate <=> Diphosphate + Geranylgeranyl diphosphate (R02061, EC 2.5.1.29). Catalysed by geranylgeranyl diphosphate synthase, type II: 103870018, 103869351, 103850518, 103865611, 103839973, 103842398, 103837914, 103835005, 103860208, 103859579.

Further reactions:
- Isopentenyl phosphate => Isopentenyl diphosphate. ATP + Isopentenyl phosphate <=> ADP + Isopentenyl diphosphate (R10093, EC 2.7.4.26). Catalysed by isopentenyl phosphate kinase: 103840631.
- Dimethylallyl diphosphate => Isoprene. Dimethylallyl diphosphate <=> Isoprene + Diphosphate (R08199, EC 4.2.3.27). Catalysed by isoprene synthase: 103869246.
- 1-Hydroxy-2-methyl-2-butenyl 4-diphosphate => Dimethylallyl diphosphate. Dimethylallyl diphosphate + 2 Oxidized ferredoxin + H2O <=> 1-Hydroxy-2-methyl-2-butenyl 4-diphosphate + 2 Reduced ferredoxin + 2 H+ (R08210, EC 1.17.7.4). Catalysed by 4-hydroxy-3-methylbut-2-en-1-yl diphosphate reductase: 103838937, 103834423.
- Geranyl diphosphate => all-trans-Nonaprenyl diphosphate. Geranyl diphosphate + 7 Isopentenyl diphosphate <=> all-trans-Nonaprenyl diphosphate + 7 Diphosphate (R09250, EC 2.5.1.84). Catalysed by all-trans-nonaprenyl-diphosphate synthase: 103832329, 103872491.
- trans,trans-Farnesyl diphosphate => ditrans,polycis-Polyprenyl diphosphate. trans,trans-Farnesyl diphosphate + n Isopentenyl diphosphate <=> ditrans,polycis-Polyprenyl diphosphate + n Diphosphate (R05556, EC 2.5.1.87). Catalysed by ditrans,polycis-polyprenyl diphosphate synthase: 103845467, 103845465, 103845309, 103845308, 103851622, 103874115, 103836209, 103851624, 103851623, 103871927, 103853506.
- (2E,6E)-Farnesol => trans,trans-Farnesyl phosphate. (2E,6E)-Farnesol + CTP <=> trans,trans-Farnesyl phosphate + CDP (R09849, EC 2.7.1.216). Catalysed by farnesol kinase: 103845287, 103856674, 103856907.
- trans,trans-Farnesyl diphosphate => S-Farnesyl protein. trans,trans-Farnesyl diphosphate + Protein-cysteine <=> S-Farnesyl protein + Diphosphate (R09844, EC 2.5.1.58). Catalysed by protein farnesyltransferase subunit beta: 103863970, 103864229; protein farnesyltransferase/geranylgeranyltransferase type-1 subunit alpha: 103870807.
- S-Farnesyl protein => Protein C-terminal S-farnesyl-L-cysteine. S-Farnesyl protein + H2O <=> Protein C-terminal S-farnesyl-L-cysteine + Peptide (R09845, EC 3.4.24.84). Catalysed by STE24 endopeptidase: 103836892, 103858848; intramembrane prenyl-peptidase: 103857613.
- Protein C-terminal S-farnesyl-L-cysteine => Protein C-terminal S-farnesyl-L-cysteine methyl ester. S-Adenosyl-L-methionine + Protein C-terminal S-farnesyl-L-cysteine <=> S-Adenosyl-L-homocysteine + Protein C-terminal S-farnesyl-L-cysteine methyl ester (R04496, EC 2.1.1.100). Catalysed by protein-S-isoprenylcysteine O-methyltransferase: 103874203, 103855776.
- Protein C-terminal S-farnesyl-L-cysteine methyl ester => Protein C-terminal S-farnesyl-L-cysteine. Protein C-terminal S-farnesyl-L-cysteine + Methanol <=> Protein C-terminal S-farnesyl-L-cysteine methyl ester + H2O (R09846, EC 3.1.1.-). Catalysed by prenylcysteine alpha-carboxyl methylesterase: LOC103870917 (103870917), LOC103835473 (103835473), LOC103840600 (103840600), LOC103851010 (103851010).
- Farnesylcysteine => 2-trans,6-trans-Farnesal. Farnesylcysteine + Oxygen + H2O <=> 2-trans,6-trans-Farnesal + L-Cysteine + Hydrogen peroxide (R09562, EC 1.8.3.5, 1.8.3.6). Catalysed by prenylcysteine oxidase / farnesylcysteine lyase: 103873809.
- (2E,6E)-Farnesol <=> 2-trans,6-trans-Farnesal. (2E,6E)-Farnesol + NAD+ <=> 2-trans,6-trans-Farnesal + NADH + H+ (R10412, EC 1.1.1.354). Catalysed by NAD+-dependent farnesol dehydrogenase: 103862234.
- Geranylgeranyl diphosphate => Phytyl diphosphate. Geranylgeranyl diphosphate + 3 H+ + 3 NADPH <=> Phytyl diphosphate + 3 NADP+ (R02063, EC 1.3.1.83). Catalysed by geranylgeranyl diphosphate/geranylgeranyl-bacteriochlorophyllide a reductase: 103831923, 103852907.
- Geranylgeranyl diphosphate => all-trans-Nonaprenyl diphosphate. Geranylgeranyl diphosphate + 5 Isopentenyl diphosphate <=> all-trans-Nonaprenyl diphosphate + 5 Diphosphate (R09251, EC 2.5.1.85). Catalysed by all-trans-nonaprenyl-diphosphate synthase: 103832329, 103872491.

Modules complete in this genome:
- C10-C20 isoprenoid biosynthesis, bacteria (M00364)
- C10-C20 isoprenoid biosynthesis, plants (M00366)
- C5 isoprenoid biosynthesis, mevalonate pathway (M00095)
- C5 isoprenoid biosynthesis, non-mevalonate pathway (M00096)
